Organism: Populus trichocarpa
Source: PoplarCyc Gramene table (computationally predicted pathway/genome database)

Reactions in order:
1. L-threonine => 2-oxobutanoate + ammonium (EC 4.3.1.19)
   enzyme: threonine ammonia-lyase, encoded by GDPS-51756
2. H+ + pyruvate + 2-oxobutanoate => (S)-2-aceto-2-hydroxybutanoate + CO2 (EC 2.2.1.6)
   enzyme: acetolactate synthase, encoded by GDPS-52972, GDPS-51124, GDPS-48628, GDPS-53220, GDPS-52137
3. H+ + (S)-2-aceto-2-hydroxybutanoate + NADPH => (R)-2,3-dihydroxy-3-methylpentanoate + NADP+ (EC 1.1.1.86)
   enzyme: ketol-acid reductoisomerase, encoded by GDPS-48113, GDPS-53931, GDPS-48302, GDPS-51451, GDPS-52921
4. (R)-2,3-dihydroxy-3-methylpentanoate => (3S)-3-methyl-2-oxopentanoate + H2O (EC 4.2.1.9)
   enzyme: dihydroxy-acid dehydratase, encoded by GDPS-49028, GDPS-51987
5. L-glutamate + (3S)-3-methyl-2-oxopentanoate => L-isoleucine + 2-oxoglutarate (EC 2.6.1.42)
   enzyme: branched-chain-amino-acid transaminase, encoded by GDPS-52995, GDPS-49189, GDPS-45576, GDPS-52662, GDPS-47714, GDPS-46300, GDPS-52661

Genes (20): GDPS-51756, GDPS-52972, GDPS-51124, GDPS-48628, GDPS-53220, GDPS-52137, GDPS-48113, GDPS-53931, GDPS-48302, GDPS-51451, GDPS-52921, GDPS-49028, GDPS-51987, GDPS-52995, GDPS-49189, GDPS-45576, GDPS-52662, GDPS-47714, GDPS-46300, GDPS-52661

Pathway name: isoleucine biosynthesis I (from threonine)

Identifier: ILEUSYN-PWY
Pathway class: L-isoleucine Biosynthesis
Linked pathways: L-threonine -> threonine biosynthesis from homoserine
Evidence in the reference record: experimental

Summary (from the reference record of this pathway):
All three branched-chain amino acids, leucine, isoleucine and valine, are essential amino acids, which human and animals must obtain from their diet. The biosynthesis pathways in plants are largely inferred from microbial pathways. Valine and leucine are both derived from pyruvate. Their biosynthesis shares the same initial steps. On the other hand, isoleucine is derived from threonine. However, the isoleucine biosynthesis pathway is almost parallel to valine biosynthesis, except for its first step which involves a threonine deaminase. These two pathways share four common enzymes, each enzyme has dual substrate specificity. Many steps in the branched-chain amino acid biosynthesis pathways are commercially significant targets for herbicides. They include threonine deaminase, acetolactate synthase, and ketol-acid reductoisomerase. This pathway occurs in plastids.
